# Viral life cycle - HIV-1 - Vibrio antiquarius
KEGG pathway vex03250
Organism: Vibrio antiquarius (Prokaryotes > Bacteria > other Gammaproteobacteria > Vibrio)
Derived from the reference map by orthology, which does not show that the pathway is active here.
Class: Genetic Information Processing > Information processing in viruses

[Genes]
- VEA_002703: peptidyl-prolyl cis-trans isomerase PpiA precursor [K03767; EC 5.2.1.8]
